One subsystem of EMBL GEMs Steroidobacter denitrificans DSM 18526, a genome-scale metabolic model of Steroidobacter denitrificans DSM 18526: 18 reactions and 21 genes.
The model file names no subsystems; reactions are grouped by the subsystem or pathway that their identifiers have in BiGG, VMH, KEGG or MetaCyc, so a group may be only a fragment of its pathway.

1. 3-deoxy-D-arabino-heptulosonate 7-phosphate synthetase, EC 2.5.1.54
   D-Erythrose 4-phosphate + H2O + Phosphoenolpyruvate -> 2-Dehydro-3-deoxy-D-arabino-heptonate 7-phosphate + Phosphate  (cytosol)
   Genes: WP_066920233.1 or WP_066921222.1

2. 3-dehydroquinate synthase, EC 4.2.3.4
   2-Dehydro-3-deoxy-D-arabino-heptonate 7-phosphate -> 3-Dehydroquinate + Phosphate  (cytosol)
   Genes: WP_066923524.1

3. 3-dehydroquinate dehydratase, irreversible, EC 4.2.1.10
   3-Dehydroquinate -> 3-Dehydroshikimate + H2O  (cytosol)
   Genes: WP_066923364.1

4. Shikimate dehydrogenase, EC 1.1.1.282
   3-Dehydroshikimate + H+ + NADPH <-> NADP+ + Shikimate  (cytosol)
   Genes: WP_066922617.1

5. Shikimate kinase, EC 2.7.1.71
   ATP + Shikimate -> ADP + H+ + Shikimate 5-phosphate  (cytosol)
   Genes: WP_066923527.1

6. 3-phosphoshikimate 1-carboxyvinyltransferase, EC 2.5.1.19
   Phosphoenolpyruvate + Shikimate 5-phosphate <-> 5-O-(1-Carboxyvinyl)-3-phosphoshikimate + Phosphate  (cytosol)
   Genes: WP_066919891.1

7. Chorismate synthase, EC 4.2.3.5
   5-O-(1-Carboxyvinyl)-3-phosphoshikimate -> Chorismate + Phosphate  (cytosol)
   Genes: WP_066920982.1

8. Anthranilate synthase, EC 4.1.3.27
   Chorismate + L-Glutamine -> Anthranilate + L-Glutamate + H+ + Pyruvate  (cytosol)
   Genes: WP_066922358.1 or WP_066922363.1 or (WP_066922363.1 and WP_066922365.1)

9. Anthranilate phosphoribosyltransferase, EC 2.4.2.18
   Anthranilate + 5-Phospho-alpha-D-ribose 1-diphosphate -> Diphosphate + N-(5-Phospho-D-ribosyl)anthranilate  (cytosol)
   Genes: WP_066922363.1

10. Phosphoribosylanthranilate isomerase (irreversible), EC 5.3.1.24
   N-(5-Phospho-D-ribosyl)anthranilate -> 1-(2-Carboxyphenylamino)-1-deoxy-D-ribulose 5-phosphate  (cytosol)
   Genes: WP_066922356.1

11. Indole-3-glycerol-phosphate synthase, EC 4.1.1.48
   1-(2-Carboxyphenylamino)-1-deoxy-D-ribulose 5-phosphate + H+ -> C'-(3-Indolyl)-glycerol 3-phosphate + CO2 + H2O  (cytosol)
   Genes: WP_066922358.1

12. Tryptophan synthase (indoleglycerol phosphate), EC 4.2.1.20
   C'-(3-Indolyl)-glycerol 3-phosphate + L-Serine -> Glyceraldehyde 3-phosphate + H2O + L-Tryptophan  (cytosol)
   Genes: WP_066923560.1 or (WP_066917813.1 and WP_083537048.1) or (WP_066923560.1 and WP_083537048.1)

13. Phenylalanine transaminase, EC 2.6.1.9
   2-Oxoglutarate + L-Phenylalanine <-> L-Glutamate + Phenylpyruvate  (cytosol)
   Genes: WP_066919161.1 or WP_066919890.1 or WP_066919925.1 or WP_066920221.1

14. Tyrosine transaminase, EC 2.6.1.1, 2.6.1.5, 2.6.1.57
   2-Oxoglutarate + L-Tyrosine <-> 3-(4-Hydroxyphenyl)pyruvate + L-Glutamate  (cytosol)
   Genes: WP_066919161.1 or WP_066919890.1 or WP_066919925.1

15. Chorismate mutase, EC 5.4.99.5
   Chorismate -> Prephenate  (cytosol)
   Genes: WP_083536397.1 or WP_083536533.1

16. Prephenate dehydrogenase, EC 1.3.1.12
   NAD+ + Prephenate -> 3-(4-Hydroxyphenyl)pyruvate + CO2 + NADH  (cytosol)
   Genes: WP_066919891.1 or WP_083536397.1

17. Prephenate dehydratase, EC 4.2.1.91
   H+ + Prephenate -> CO2 + H2O + Phenylpyruvate  (cytosol)
   Genes: WP_083536533.1

18. Tryptophan synthase (indole), EC 4.2.1.20
   Indole + L-Serine -> H2O + L-Tryptophan  (cytosol)
   Genes: WP_066923560.1

Genes: WP_066922363.1, WP_066922358.1, WP_066922365.1, WP_083536397.1, WP_083536533.1, WP_066920982.1, WP_066920233.1, WP_066921222.1, WP_066923524.1, WP_066923364.1, WP_066919161.1, WP_066919890.1, WP_066919925.1, WP_066920221.1, WP_066919891.1, WP_066922356.1, WP_066922617.1, WP_066923527.1, WP_066923560.1, WP_066917813.1, WP_083537048.1

Subsystem: Tyrosine, Tryptophan, and Phenylalanine Metabolism